# Protein biosynthesis > organelle machinery > plastidial ribosome > small ribosomal subunit proteome > component psRPS10

Organism: Capsicum annuum
Source: MapMan bin assignment (PLAZA 5.0)

Genes assigned to this bin (1):
- CAN.G492.31

Identifier: 17.7.2.2.10
Parent bin: Protein biosynthesis > organelle machinery > plastidial ribosome > small ribosomal subunit proteome
